AGORA2 Stomatobaculum longum ACC2, a genome-scale metabolic model of Stomatobaculum longum ACC2: subsystems with one or two reactions

1. Alanyl Aminopeptidase (Cys-Gly), EC 3.4.11.1, 3.4.11.2, 3.4.11.23, 3.4.13.-, 3.4.13.18
   L-cysteinylglycine + H2O → L-cysteine + Glycine  (cytosol)
   Genes: map [HMPREF9623_RS04055] or HMPREF9623_RS09660 or HMPREF9623_RS09955
2. Gamma-glutamyltransferase, EC 2.3.2.2
   L-cysteinylglycine + L-glutamate → Reduced glutathione + H2O  (cytosol)
Subsystem: Glutathione metabolism

1. biotin-carboxyl-carrier-protein:carbon-dioxide ligase (ADP-forming)
   Holocarboxylase (biotin covalent bound to Lys residue of apoC) + ATP + Bicarbonate → ADP + Carboxybiotin-carboxyl-carrier protein + H+ + phosphate  (cytosol)
   Genes: unknown genes and HMPREF9623_RS01800
2. Biotin synthase, EC 2.8.1.6
   S-Adenosyl-L-methionine + Dethiobiotin + Sulfur → Biotin + 5-Deoxyadenosine + H+ + L-methionine  (cytosol)
   Genes: bioB [HMPREF9623_RS09315]
Subsystem: Biotin metabolism

1. Coproporphyrinogen Oxidase (O2 Required), EC 1.3.3.3
   Coproporphyrinogen III + 2 H+ + O2 → 2 CO2 + 2 H2O + Protoporphyrinogen IX  (cytosol)
   Genes: hemW [HMPREF9623_RS04350]
Subsystem: Heme synthesis

1. 2-dehydro-3-deoxygluconokinase, EC 2.7.1.178, 2.7.1.45
   2-Dehydro-3-deoxy-D-gluconate + ATP → 2-Dehydro-3-deoxy-D-gluconate 6-phosphate + ADP + H+  (cytosol)
   Genes: HMPREF9623_RS09405
Subsystem: Pentose and glucuronate interconversions

1. Glucose-1-Phosphate Thymidylyltransferase, EC 2.7.7.24
   dTTP + D-Glucose 1-phosphate + H+ → dTDP-glucose(2-) + Diphosphate  (cytosol)
   Genes: rfbA [HMPREF9623_RS05920]
2. DTDPglucose 4, 6-Dehydratase, EC 4.2.1.46
   dTDP-glucose(2-) → dTDP-4-dehydro-6-deoxy-alpha-D-glucose(2-) + H2O  (cytosol)
   Genes: rfbB [HMPREF9623_RS05925]
Subsystem: Nucleotide sugar metabolism

1. L-Glutamate 5-Semialdehyde Dehydratase (Spontaneous)
   L-Glutamate 5-semialdehyde → 1-Pyrroline-5-carboxylate + H2O + H+  (cytosol)
Subsystem: Urea cycle

1. Glutamyl-tRNA synthetase, EC 6.1.1.17
   ATP + L-glutamate + tRNA (Glu) → AMP + L-Glutamyl-tRNA(Glu) + Diphosphate  (cytosol)
   Genes: gltX [HMPREF9623_RS03475]
Subsystem: tRNA Charging

1. Glyoxylate Oxidase
   glyoxylate + H2O + NAD+ → 2 H+ + NADH + oxalate(2-)  (cytosol)
   Genes: HMPREF9623_RS02080
2. Phosphoglycolate Phosphatase, EC 3.1.3.18
   2-phosphonatoglycolate(3-) + H2O → glycolate + phosphate  (cytosol)
   Genes: HMPREF9623_RS01025 or HMPREF9623_RS00970
Subsystem: Glyoxylate and dicarboxylate metabolism

1. Carboxylic Acid Dissociation, EC 4.2.1.1
   CO2 + H2O ⇌ H+ + Bicarbonate  (cytosol)
   Genes: HMPREF9623_RS02350
Subsystem: Miscellaneous

1. Nitrogenase, EC 1.19.6.1
   16 ATP + 8 Reduced ferredoxin + 16 H2O + 2 Nitrogen → 16 ADP + 8 Oxidized ferredoxin + 2 Hydrogen + 12 H+ + 4 Ammonium + 16 phosphate  (cytosol)
   Genes: HMPREF9623_RS06290
Subsystem: Nitrogen metabolism

1. Oxaloacetate Decarboxylase, EC 1.1.1.38, 1.1.1.40, 4.1.1.-, 4.1.1.3
   H+ + Oxaloacetate → CO2 + Pyruvate  (cytosol)
   Genes: HMPREF9623_RS01175 or (HMPREF9623_RS04275 or HMPREF9623_RS01170 or HMPREF9623_RS04945)
2. ATP:(R)-Glycerate 3-Phosphotransferase Ec:2.7.1.31
   ATP + D-glycerate → 3-Phospho-D-glycerate + ADP + H+  (cytosol)
   Genes: HMPREF9623_RS07875 or HMPREF9623_RS10615
Subsystem: Unassigned

1. Inorganic Diphosphatase, EC 3.6.1.1
   H2O + Diphosphate → H+ + 2 phosphate  (cytosol)
   Genes: HMPREF9623_RS04780
Subsystem: Oxidative phosphorylation

1. Superoxide Dismutase, EC 1.15.1.1
   2 H+ + 2 superoxide → Hydrogen peroxide + O2  (cytosol)
   Genes: HMPREF9623_RS06065
2. hydrogen peroxide reductase (thioredoxin), EC 1.11.1.7
   Hydrogen peroxide + Reduced thioredoxin → 2 H2O + Oxidized thioredoxin  (cytosol)
   Genes: trxA [HMPREF9623_RS08130]
Subsystem: ROS detoxification

1. Peptide-methionine thioredoxin-disulfide S-oxidoreductase
   H2O + Peptide-L-methionine + Oxidized thioredoxin ⇌ Peptide-L-methionine (R)-S-oxide + Reduced thioredoxin  (cytosol)
   Genes: msrB [HMPREF9623_RS07910]
Subsystem: Others

1. Thioredoxin reductase (EC 1.8.1.9)
   H+ + NADPH + Oxidized thioredoxin ⇌ NADP+ + Reduced thioredoxin  (cytosol)
   Genes: trxB [HMPREF9623_RS02025]
Subsystem: Sulfur metabolism